# Lysine degradation - Streptomyces atratus
KEGG pathway sata00310
Organism: Streptomyces atratus (Prokaryotes > Bacteria > Actinomycetota > Streptomyces)
Projected from a reference pathway through KEGG orthologs, so not all of it need apply to this organism.
Only part of this genome's gene assignments is listed here.
Class: Metabolism > Amino acid metabolism

Lysine degradation, bacteria, L-lysine => glutarate => succinate/acetyl-CoA (module M00957, partly present)
(1) L-Lysine => 5-Aminopentanamide. L-Lysine + Oxygen <=> 5-Aminopentanamide + CO2 + H2O (R00449, EC 1.13.12.2). Catalysed by lysine 2-monooxygenase: C5746_07755.
(2) 5-Aminopentanamide => 5-Aminopentanoate. 5-Aminopentanamide + H2O <=> 5-Aminopentanoate + Ammonia (R02273, EC 3.5.1.30). Catalysed by 5-aminopentanamidase: C5746_07760.
(3) 5-Aminopentanoate <=> 5-Oxopentanoate. 5-Aminopentanoate + 2-Oxoglutarate <=> 5-Oxopentanoate + L-Glutamate (R02274, EC 2.6.1.48). Catalysed by 4-aminobutyrate aminotransferase / (S)-3-amino-2-methylpropionate transaminase / 5-aminovalerate transaminase: gabT (C5746_30165).
(4) 5-Oxopentanoate <=> Glutarate. 5-Oxopentanoate + NAD+ + H2O <=> Glutarate + NADH + H+ (R02401, EC 1.2.1.20). Catalysed by succinate-semialdehyde dehydrogenase / glutarate-semialdehyde dehydrogenase: C5746_03280, gabD2 (C5746_25235).
(5) Glutarate + 2-Oxoglutarate => (S)-2-Hydroxyglutarate + Succinate. Reaction R12216.
(6) (S)-2-Hydroxyglutarate => 2-Oxoglutarate. (S)-2-Hydroxyglutarate + Quinone <=> 2-Oxoglutarate + Hydroquinone (R12217, EC 1.1.5.13). Catalysed by (S)-2-hydroxyglutarate dehydrogenase: C5746_22000.
(7) From the product of step 4: Glutarate => Glutaryl-CoA. Reaction R13035.
(8) Glutaryl-CoA => Crotonoyl-CoA. Glutaryl-CoA + Electron-transferring flavoprotein <=> Crotonoyl-CoA + Reduced electron-transferring flavoprotein + CO2 (R02488, EC 1.3.8.6). Catalysed by glutaryl-CoA dehydrogenase: C5746_09530, C5746_34665.
(9) Crotonoyl-CoA => (S)-3-Hydroxybutanoyl-CoA. (S)-3-Hydroxybutanoyl-CoA <=> Crotonoyl-CoA + H2O (R03026, EC 4.2.1.17). Catalysed by enoyl-CoA hydratase: C5746_28900; 3-hydroxyacyl-CoA dehydrogenase / enoyl-CoA hydratase / 3-hydroxybutyryl-CoA epimerase: C5746_35665.
(10) (S)-3-Hydroxybutanoyl-CoA <=> Acetoacetyl-CoA. (S)-3-Hydroxybutanoyl-CoA + NAD+ <=> Acetoacetyl-CoA + NADH + H+ (R01975, EC 1.1.1.35). Catalysed by 3-hydroxyacyl-CoA dehydrogenase / enoyl-CoA hydratase / 3-hydroxybutyryl-CoA epimerase: C5746_35665.
(11) Acetoacetyl-CoA => Acetyl-CoA. 2 Acetyl-CoA <=> CoA + Acetoacetyl-CoA (R00238, EC 2.3.1.9). Catalysed by acetyl-CoA C-acetyltransferase: C5746_02975, C5746_11050, C5746_12915, C5746_16840, C5746_28565, C5746_32945, C5746_35660.

Further reactions
  Enzyme N6-(dihydrolipoyl)lysine => Enzyme N6-(lipoyl)lysine. Enzyme N6-(dihydrolipoyl)lysine + NAD+ <=> Enzyme N6-(lipoyl)lysine + NADH + H+ (R07618, EC 1.8.1.4). Catalysed by dihydrolipoyl dehydrogenase: lpdA (C5746_11920).
  Cadaverine => 5-Aminopentanal. Cadaverine + 2-Oxoglutarate <=> 5-Aminopentanal + L-Glutamate (R12214, EC 2.6.1.82). Catalysed by putrescine aminotransferase: C5746_14670.
  4-Trimethylammoniobutanal => 4-Trimethylammoniobutanoate. 4-Trimethylammoniobutanal + NAD+ + H2O <=> 4-Trimethylammoniobutanoate + NADH + H+ (R03283, EC 1.2.1.3). Catalysed by aldehyde dehydrogenase (NAD+): C5746_07770, C5746_09165, C5746_12870, C5746_18990, C5746_25845.
